Prephenate biosynthesis in Blastomyces parvus

Class: Metabolic intermediate biosynthesis. Proteins placed by automatic annotation (unreviewed entries).

Sub-pathway: prephenate from chorismate
Step 1 of 1: chorismate mutase (EC 5.4.99.5). Genes: GX51_00435 (A0A2B7XLC6)
  chorismate = prephenate [RHEA:13897]
